# RNA processing > mRNA sequestration > ribonuclease (TSN)

Organism: Saccharum spontaneum
Source: MapMan bin assignment (PLAZA 5.0)

Genes assigned to this bin (6):
- Sspon.05G0033300-2D
- Sspon.04G0011310-2B
- Sspon.04G0011310-1A
- Sspon.04G0011310-4D
- Sspon.04G0011310-3C
- Sspon.05G0033300-1C

Identifier: 16.8.5
Parent bin: RNA processing > mRNA sequestration
